Glycerophospholipid metabolism - Prionailurus viverrinus (fishing cat)
KEGG pathway pviv00564
Organism: Prionailurus viverrinus (fishing cat) (Eukaryotes > Animals > Mammals > Carnivora)
Derived from the reference map by orthology, which does not show that the pathway is active here.
Class: Metabolism > Lipid metabolism

Phosphatidylcholine (PC) biosynthesis, choline => PC (module M00090, complete in this genome)
Step 1: Choline => Choline phosphate. ATP + Choline <=> ADP + Choline phosphate (R01021, EC 2.7.1.32). Catalysed by choline/ethanolamine kinase: CHKA (125176260), CHKB (125170237).
Step 2: Choline phosphate => CDP-choline. CTP + Choline phosphate <=> Diphosphate + CDP-choline (R01890, EC 2.7.7.15). Catalysed by choline-phosphate cytidylyltransferase: PCYT1A (125174947), PCYT1B (125157211).
Step 3: CDP-choline => Phosphatidylcholine. CDP-choline + 1,2-Diacyl-sn-glycerol <=> CMP + Phosphatidylcholine (R01321, EC 2.7.8.2). Catalysed by diacylglycerol cholinephosphotransferase: CHPT1 (125171034); choline/ethanolamine phosphotransferase: CEPT1 (125173009).

Phosphatidylcholine (PC) biosynthesis, PE => PC (module M00091, complete in this genome)
Step 1: Phosphatidylethanolamine => Phosphatidyl-N-methylethanolamine. S-Adenosyl-L-methionine + Phosphatidylethanolamine <=> S-Adenosyl-L-homocysteine + Phosphatidyl-N-methylethanolamine (R02056, EC 2.1.1.17). Catalysed by phosphatidylethanolamine/phosphatidyl-N-methylethanolamine N-methyltransferase: PEMT (125151447).
Step 2: Phosphatidyl-N-methylethanolamine => Phosphatidyl-N-dimethylethanolamine. S-Adenosyl-L-methionine + Phosphatidyl-N-methylethanolamine <=> S-Adenosyl-L-homocysteine + Phosphatidyl-N-dimethylethanolamine (R03424, EC 2.1.1.71). Catalysed by phosphatidylethanolamine/phosphatidyl-N-methylethanolamine N-methyltransferase: PEMT.
Step 3: Phosphatidyl-N-dimethylethanolamine => Phosphatidylcholine. S-Adenosyl-L-methionine + Phosphatidyl-N-dimethylethanolamine <=> S-Adenosyl-L-homocysteine + Phosphatidylcholine (R01320, EC 2.1.1.71). Catalysed by phosphatidylethanolamine/phosphatidyl-N-methylethanolamine N-methyltransferase: PEMT.

Phosphatidylethanolamine (PE) biosynthesis, ethanolamine => PE (module M00092, complete in this genome)
Step 1: Ethanolamine => Ethanolamine phosphate. ATP + Ethanolamine <=> ADP + Ethanolamine phosphate (R01468, EC 2.7.1.82). Catalysed by ethanolamine kinase: ETNK1 (125169964), ETNK2 (125155142); choline/ethanolamine kinase: CHKA, CHKB.
Step 2: Ethanolamine phosphate => CDP-ethanolamine. CTP + Ethanolamine phosphate <=> Diphosphate + CDP-ethanolamine (R02038, EC 2.7.7.14). Catalysed by ethanolamine-phosphate cytidylyltransferase: PCYT2 (125151631).
Step 3: CDP-ethanolamine => Phosphatidylethanolamine. CDP-ethanolamine + 1,2-Diacyl-sn-glycerol <=> CMP + Phosphatidylethanolamine (R02057, EC 2.7.8.1). Catalysed by ethanolaminephosphotransferase: SELENOI (125163086); choline/ethanolamine phosphotransferase: CEPT1.

Phosphatidylethanolamine (PE) biosynthesis, PA => PS => PE (module M00093, partly present)
Step 1: Phosphatidate => CDP-diacylglycerol. CTP + Phosphatidate <=> Diphosphate + CDP-diacylglycerol (R01799, EC 2.7.7.41). Catalysed by phosphatidate cytidylyltransferase: CDS2 (125162536), CDS1 (125164231).
Step 2: CDP-diacylglycerol => Phosphatidylserine. Reaction R01800. No gene is listed for this step.
Step 3: Phosphatidylserine => Phosphatidylethanolamine. Phosphatidylserine <=> Phosphatidylethanolamine + CO2 (R02055, EC 4.1.1.65). Catalysed by phosphatidylserine decarboxylase: PISD (125148738).

Further reactions
  Choline => Acetylcholine. Acetyl-CoA + Choline <=> CoA + Acetylcholine (R01023, EC 2.3.1.6). Catalysed by choline O-acetyltransferase: CHAT (125148128).
  Acetylcholine => Choline. Acetylcholine + H2O <=> Choline + Acetate (R01026, EC 3.1.1.7). Catalysed by acetylcholinesterase: ACHE (125154577).
  Choline phosphate => Choline. Choline phosphate + H2O <=> Choline + Orthophosphate (R06871, EC 3.1.3.75). Catalysed by phosphoethanolamine/phosphocholine phosphatase: PHOSPHO1 (125158486).
  Phosphatidylcholine => Phosphatidate. Phosphatidylcholine + H2O <=> Phosphatidate + Choline (R01310, EC 3.1.4.4). Catalysed by phospholipase D1/2: PLD2 (125151242), PLD1 (125174683); phospholipase D3/4: PLD3 (125152912), PLD4 (125168555).
  Phosphatidate => 1,2-Diacyl-sn-glycerol. Phosphatidate + H2O <=> 1,2-Diacyl-sn-glycerol + Orthophosphate (R02239, EC 3.1.3.4). Catalysed by phospholipid phosphatase: PLPP2 (125159747), PLPP1 (125163374), PLPP3 (125172547); phosphatidate phosphatase LPIN: LPIN1 (125162221), LPIN3 (125162586), LPIN2 (125149063); diacylglycerol diphosphate phosphatase / phosphatidate phosphatase: PLPP4 (125148018), PLPP5 (125163886).
  1,2-Diacyl-sn-glycerol => Phosphatidate. ATP + 1,2-Diacyl-sn-glycerol <=> ADP + Phosphatidate (R02240, EC 2.7.1.107). Catalysed by diacylglycerol kinase (ATP): DGKE (125151436), DGKQ (125159157), DGKH (125166379), DGKB (125160099), DGKI (125160819), DGKG (125175682), DGKZ (125176299), DGKA (125170845), DGKK (125157283), DGKD (125172836).
  Phosphatidylcholine => 1-Acyl-sn-glycero-3-phosphocholine. Phosphatidylcholine + H2O <=> 1-Acyl-sn-glycero-3-phosphocholine + Fatty acid (R01315, EC 3.1.1.4). Catalysed by secretory phospholipase A2: PLA2G2F (125173848), 125154454, PLA2G12B (125148430), PLA2G3 (125148862), PLA2G12A (125163576), PLA2G1B (125149347), PLA2G2C (125171810), 125172728, 125172812, 125173197; phospholipase B1, membrane-associated: PLB1 (125162342); cytosolic phospholipase A2: PLA2G4E (125167867), PLA2G4F (125168236), PLA2G4D (125168350), PLA2G4A (125155750); calcium-independent phospholipase A2: PLA2G6 (125169896); HRAS-like suppressor 3: 125176962.
  1-Acyl-sn-glycero-3-phosphocholine => Phosphatidylcholine. Acyl-CoA + 1-Acyl-sn-glycero-3-phosphocholine <=> CoA + Phosphatidylcholine (R01318, EC 2.3.1.23). Catalysed by lysophosphatidylcholine acyltransferase / lyso-PAF acetyltransferase: LPCAT2 (125153279), LPCAT1 (125162205); lysophospholipid acyltransferase: LPCAT4 (125169009); lysophospholipid acyltransferase 5: LPCAT3 (125170246).
  Phosphatidylcholine => 2-Acyl-sn-glycero-3-phosphocholine. Phosphatidylcholine + H2O <=> 2-Acyl-sn-glycero-3-phosphocholine + Fatty acid (R01316, EC 3.1.1.32). Catalysed by HRAS-like suppressor 3: 125176962.
  Phosphatidylcholine => 1-Acyl-sn-glycero-3-phosphocholine. Phosphatidylcholine + Sterol <=> 1-Acyl-sn-glycero-3-phosphocholine + Steryl ester (R02114, EC 2.3.1.43). Catalysed by lecithin-cholesterol acyltransferase: LCAT (125153395).
  1-Acyl-sn-glycero-3-phosphocholine => sn-Glycero-3-phosphocholine. 1-Acyl-sn-glycero-3-phosphocholine + H2O <=> sn-Glycero-3-phosphocholine + Fatty acid (R02746, EC 3.1.1.5). Catalysed by lysophospholipase I: LYPLA1 (125156593); lysophospholipase III: PLA2G15 (125152710); phospholipase B1, membrane-associated: PLB1; lysophospholipid hydrolase: PNPLA6 (125156605), PNPLA7 (125150549).
  sn-Glycero-3-phosphocholine => sn-Glycerol 3-phosphate + Choline. sn-Glycero-3-phosphocholine + H2O <=> Choline + sn-Glycerol 3-phosphate (R01030, EC 3.1.4.2). Catalysed by glycerophosphocholine phosphodiesterase GPCPD1: GPCPD1 (125161832).
  sn-Glycerol 3-phosphate <=> Glycerone phosphate. sn-Glycerol 3-phosphate + NAD+ <=> Glycerone phosphate + NADH + H+ (R00842, EC 1.1.1.8). Catalysed by glycerol-3-phosphate dehydrogenase (NAD+): GPD1L (125174908), GPD1 (125169949).
  Glycerone phosphate => Acylglycerone phosphate. Acyl-CoA + Glycerone phosphate <=> CoA + Acylglycerone phosphate (R01013, EC 2.3.1.42). Catalysed by glyceronephosphate O-acyltransferase: GNPAT (125147763).
  1-Acyl-sn-glycerol 3-phosphate => Phosphatidate. Phosphatidate + CoA <=> 1-Acyl-sn-glycerol 3-phosphate + Acyl-CoA (R02241, EC 2.3.1.51). Catalysed by lysophosphatidate acyltransferase: AGPAT2 (125150217), AGPAT1 (125165849); lysocardiolipin and lysophospholipid acyltransferase: LCLAT1 (125162199); lysophospholipid acyltransferase 1/2: MBOAT1 (125165394), MBOAT2 (125158320); lysophosphatidic acid acyltransferase / lysophosphatidylinositol acyltransferase: AGPAT3 (125159076), AGPAT4 (125165222); lysophosphatidiate acyltransferase: AGPAT5 (125163640).
  sn-Glycerol 3-phosphate <=> Glycerone phosphate. sn-Glycerol 3-phosphate + FAD <=> Glycerone phosphate + FADH2 (R00848, EC 1.1.5.3). Catalysed by glycerol-3-phosphate dehydrogenase: GPD2 (125172538).
  sn-Glycerol 3-phosphate => 1-Acyl-sn-glycerol 3-phosphate. sn-Glycerol 3-phosphate + Acyl-CoA <=> 1-Acyl-sn-glycerol 3-phosphate + CoA (R00851, EC 2.3.1.15). Catalysed by glycerol-3-phosphate O-acyltransferase 1/2: GPAT2 (125162575), GPAM (125148134); glycerol-3-phosphate O-acyltransferase 3/4: GPAT4 (125164015), GPAT3 (125164346).
  CDP-glycerol => sn-Glycerol 3-phosphate. CDP-glycerol + H2O <=> CMP + sn-Glycerol 3-phosphate (R00855, EC 3.6.1.16). Catalysed by manganese-dependent ADP-ribose/CDP-alcohol diphosphatase: ADPRM (125151528).
  Phosphatidylcholine => Phosphatidylserine. Phosphatidylcholine + L-Serine <=> Phosphatidylserine + Choline (R07377). Catalysed by phosphatidylserine synthase 1: PTDSS1 (125156144).
  Phosphatidylserine => 2-Acyl-sn-glycero-3-phosphoserine. Phosphatidylserine + H2O <=> 2-Acyl-sn-glycero-3-phosphoserine + Fatty acid (R04034, EC 3.1.1.111, 3.1.1.32). Catalysed by phosphatidylserine sn-1 acylhydrolase: 125175425; HRAS-like suppressor 3: 125176962.
  2-Acyl-sn-glycero-3-phosphocholine => sn-Glycero-3-phosphocholine. 2-Acyl-sn-glycero-3-phosphocholine + H2O <=> sn-Glycero-3-phosphocholine + Fatty acid (R02747, EC 3.1.1.5). Catalysed by lysophospholipase II: LYPLA2 (125173656); phospholipase B1, membrane-associated: PLB1; lysophospholipid hydrolase: PNPLA6, PNPLA7.
  Phosphatidylethanolamine => Phosphatidate. Phosphatidylethanolamine + H2O <=> Ethanolamine + Phosphatidate (R02051, EC 3.1.4.4). Catalysed by phospholipase D1/2: PLD2, PLD1; phospholipase D3/4: PLD3, PLD4.
  Ethanolamine phosphate => Acetaldehyde. Ethanolamine phosphate + H2O <=> Acetaldehyde + Ammonia + Orthophosphate (R00748, EC 4.2.3.2). Catalysed by ethanolamine-phosphate phospho-lyase: ETNPPL (125163977).
  Ethanolamine phosphate => Ethanolamine. Ethanolamine phosphate + H2O <=> Ethanolamine + Orthophosphate (R06870, EC 3.1.3.75). Catalysed by phosphoethanolamine/phosphocholine phosphatase: PHOSPHO1.
  Phosphatidylethanolamine => 1-Acyl-sn-glycero-3-phosphoethanolamine. Phosphatidylethanolamine + H2O <=> 1-Acyl-sn-glycero-3-phosphoethanolamine + Fatty acid (R02053, EC 3.1.1.4). Catalysed by secretory phospholipase A2: PLA2G2F, 125154454, PLA2G12B, PLA2G3, PLA2G12A, PLA2G1B, PLA2G2C, 125172728, 125172812, 125173197; phospholipase B1, membrane-associated: PLB1; cytosolic phospholipase A2: PLA2G4E, PLA2G4F, PLA2G4D, PLA2G4A; calcium-independent phospholipase A2: PLA2G6; HRAS-like suppressor 3: 125176962.
  1-Acyl-sn-glycero-3-phosphoethanolamine => sn-Glycero-3-phosphoethanolamine. 1-Acyl-sn-glycero-3-phosphoethanolamine + H2O <=> Fatty acid + sn-Glycero-3-phosphoethanolamine (R03416, EC 3.1.1.5). Catalysed by lysophospholipase I: LYPLA1; phospholipase B1, membrane-associated: PLB1; lysophospholipid hydrolase: PNPLA6, PNPLA7.
  sn-Glycero-3-phosphoethanolamine => Ethanolamine + sn-Glycerol 3-phosphate. sn-Glycero-3-phosphoethanolamine + H2O <=> Ethanolamine + sn-Glycerol 3-phosphate (R01470, EC 3.1.4.2). Catalysed by glycerophosphocholine phosphodiesterase GPCPD1: GPCPD1.
  1-Acyl-sn-glycero-3-phosphoethanolamine => Phosphatidylethanolamine. Phosphatidylethanolamine + CoA <=> 1-Acyl-sn-glycero-3-phosphoethanolamine + Acyl-CoA (R04480, EC 2.3.1.23). Catalysed by lysophospholipid acyltransferase: LPCAT4; lysophospholipid acyltransferase 5: LPCAT3; lysophospholipid acyltransferase 1/2: MBOAT1, MBOAT2.
  Phosphatidylethanolamine => 2-Acyl-sn-glycero-3-phosphoethanolamine. Phosphatidylethanolamine + H2O <=> 2-Acyl-sn-glycero-3-phosphoethanolamine + Fatty acid (R02054, EC 3.1.1.32). Catalysed by HRAS-like suppressor 3: 125176962.
  2-Acyl-sn-glycero-3-phosphoethanolamine => sn-Glycero-3-phosphoethanolamine. 2-Acyl-sn-glycero-3-phosphoethanolamine + H2O <=> Fatty acid + sn-Glycero-3-phosphoethanolamine (R03417, EC 3.1.1.5). Catalysed by lysophospholipase II: LYPLA2; phospholipase B1, membrane-associated: PLB1; lysophospholipid hydrolase: PNPLA6, PNPLA7.
  Phosphatidylethanolamine => Phosphatidylserine. Phosphatidylethanolamine + L-Serine <=> Phosphatidylserine + Ethanolamine (R07376, EC 2.7.8.29). Catalysed by phosphatidylserine synthase 2: PTDSS2 (125146780).
  CDP-diacylglycerol => Phosphatidylglycerophosphate. CDP-diacylglycerol + sn-Glycerol 3-phosphate <=> CMP + Phosphatidylglycerophosphate (R01801, EC 2.7.8.5). Catalysed by CDP-diacylglycerol---glycerol-3-phosphate 3-phosphatidyltransferase: PGS1 (125152013).
  CDP-diacylglycerol + Phosphatidylglycerol => Cardiolipin. Phosphatidylglycerol + CDP-diacylglycerol <=> Cardiolipin + CMP (R02030, EC 2.7.8.41). Catalysed by cardiolipin synthase (CMP-forming): CRLS1 (125162368).
  Monolysocardiolipin => Cardiolipin. Acyl-CoA + Monolysocardiolipin <=> CoA + Cardiolipin (R09037, EC 2.3.1.-). Catalysed by monolysocardiolipin acyltransferase: TAFAZZIN (125159358); lysocardiolipin and lysophospholipid acyltransferase: LCLAT1.
  CDP-diacylglycerol => 1-Phosphatidyl-D-myo-inositol. CDP-diacylglycerol + myo-Inositol <=> CMP + 1-Phosphatidyl-D-myo-inositol (R01802, EC 2.7.8.11). Catalysed by CDP-diacylglycerol--inositol 3-phosphatidyltransferase: CDIPT (125154739).
  1-Acylglycerophosphoinositol => 1-Phosphatidyl-D-myo-inositol. Acyl-CoA + 1-Acylglycerophosphoinositol <=> CoA + 1-Phosphatidyl-D-myo-inositol (R09034, EC 2.3.1.-). Catalysed by lysocardiolipin and lysophospholipid acyltransferase: LCLAT1; lysophospholipid acyltransferase 7: MBOAT7 (125153381); lysophosphatidic acid acyltransferase / lysophosphatidylinositol acyltransferase: AGPAT3, AGPAT4.
  1-Acyl-sn-glycero-3-phosphoserine => Phosphatidylserine. Acyl-CoA + 1-Acyl-sn-glycero-3-phosphoserine <=> CoA + Phosphatidylserine (R09035, EC 2.3.1.-). Catalysed by lysophospholipid acyltransferase: LPCAT4; lysophospholipid acyltransferase 5: LPCAT3; lysophospholipid acyltransferase 1/2: MBOAT1, MBOAT2.
  1-Acyl-sn-glycero-3-phosphoglycerol => Phosphatidylglycerol. Acyl-CoA + 1-Acyl-sn-glycero-3-phosphoglycerol <=> CoA + Phosphatidylglycerol (R09036, EC 2.3.1.-). Catalysed by lysophosphatidylcholine acyltransferase / lyso-PAF acetyltransferase: LPCAT2, LPCAT1; lysophospholipid acyltransferase: LPCAT4; lysocardiolipin and lysophospholipid acyltransferase: LCLAT1; lysophosphatidylglycerol acyltransferase 1: LPGAT1 (125155118).

Compounds on the reference map, across all species
Acyl-CoA; L-Serine; Acetaldehyde; sn-Glycerol 3-phosphate; Glycerone phosphate; Choline; Phosphatidylcholine; Ethanolamine; CDP-diacylglycerol; CDP-choline; Phosphatidylglycerol; Ethanolamine phosphate; Phosphatidylethanolamine; Phosphatidate; CDP-glycerol; CDP-ethanolamine; Choline phosphate; sn-Glycerol 1-phosphate; 1,2-Diacyl-sn-glycerol; sn-Glycero-3-phosphocholine; 1-Acyl-sn-glycerol 3-phosphate; 1-Phosphatidyl-D-myo-inositol; N-Methylethanolamine phosphate; sn-Glycero-3-phosphoethanolamine; Phosphatidyl-N-methylethanolamine; Acetylcholine; Phosphatidylserine; Acylglycerone phosphate; 1-Acylglycerophosphoinositol; L-Serine-phosphoethanolamine; Phosphatidylglycerophosphate; 2-Acyl-sn-glycerol 3-phosphate; 1-Acyl-sn-glycero-3-phosphocholine; 2-Acyl-sn-glycero-3-phosphocholine; Phosphatidyl-N-dimethylethanolamine; 1-Acyl-sn-glycero-3-phosphoethanolamine; 3-(O-Geranylgeranyl)-sn-glycerol 1-phosphate; 2,3-Bis-(O-geranylgeranyl)-sn-glycerol 1-phosphate; 2-Acyl-sn-glycero-3-phosphoethanolamine; 2-Acyl-sn-glycero-3-phosphoserine; Aminoacyl-phosphatidylglycerol; Cardiolipin; Triethanolamine; Diethanolamine; Phosphodimethylethanolamine; CDP-2,3-bis-(O-geranylgeranyl)-sn-glycerol; 1-Acyl-sn-glycero-3-phosphoserine; 1-Acyl-sn-glycero-3-phosphoglycerol; Monolysocardiolipin; Diacylglycerylhomoserine; Diacylglyceryl-N,N,N-trimethylhomoserine; 2,3-Bis-(O-geranylgeranyl)-sn-glycero-1-phospho-L-serine; 2,3-Bis-(O-phytanyl)-sn-glycerol 1-phosphate; Heptaprenylglyceryl phosphate; Heptaprenylglycerol; Diacetylheptaprenylglycerol

Modules complete in this genome
  Phosphatidylcholine (PC) biosynthesis, choline => PC (M00090)
  Phosphatidylcholine (PC) biosynthesis, PE => PC (M00091)
  Phosphatidylethanolamine (PE) biosynthesis, ethanolamine => PE (M00092)

Related pathways
  Glycolysis / Gluconeogenesis; Glycine, serine and threonine metabolism; Glycerolipid metabolism; Inositol phosphate metabolism; Glycosylphosphatidylinositol (GPI)-anchor biosynthesis; Ether lipid metabolism; Pyruvate metabolism
